AGORA2 Geobacillus stearothermophilus ATCC 7953: Histidine metabolism
Organism: Geobacillus stearothermophilus ATCC 7953
15 reactions and 18 genes.
Reactions are grouped by the subsystem they have in other AGORA2 strains.

- ATP + 5-Phospho-alpha-D-ribose 1-diphosphate -> Diphosphate + 1-(5-Phosphoribosyl)-ATP in the cytoplasm. ATP phosphoribosyltransferase (EC 2.4.2.17), encoded by g.241233.CDS.1524 or (g.241233.CDS.1344 and unknown gene). MetaNetX MNXR68424.
- H2O + 1-(5-Phosphoribosyl)-ATP -> H+ + Diphosphate + 1-(5-Phosphoribosyl)-AMP in the cytoplasm. phosphoribosyl-ATP pyrophosphatase (EC 3.6.1.31), encoded by g.241233.CDS.1778 and g.241233.CDS.1778. MetaNetX MNXR4426.
- H2O + 1-(5-Phosphoribosyl)-AMP -> 1-(5-Phosphoribosyl)-5-[(5-phosphoribosylamino)methylideneamino]imidazole-4-carboxamide in the cytoplasm. phosphoribosyl-AMP cyclohydrolase (EC 3.5.4.19), encoded by g.241233.CDS.1778 and g.241233.CDS.1778. MetaNetX MNXR4424.
- 1-(5-Phosphoribosyl)-5-[(5-phosphoribosylamino)methylideneamino]imidazole-4-carboxamide <-> 5-[(5-phospho-1-deoxyribulos-1-ylamino)methylideneamino]-1-(5-phosphoribosyl)imidazole-4-carboxamide in the cytoplasm. 1-(5-phosphoribosyl)-5-[(5-phosphoribosylamino)methylideneamino)imidazole-4-carboxamide isomerase (EC 5.3.1.16), encoded by g.241233.CDS.1131. MetaNetX MNXR4439.
- L-glutamine + 5-[(5-phospho-1-deoxyribulos-1-ylamino)methylideneamino]-1-(5-phosphoribosyl)imidazole-4-carboxamide -> 5-Amino-1-(5-Phospho-D-ribosyl)imidazole-4-carboxamide + D-erythro-1-(Imidazol-4-yl)glycerol 3-phosphate + L-glutamate + H+ in the cytoplasm. Imidazole-glycerol-3-phosphate synthase (EC 2.4.2.-), encoded by g.241233.CDS.1096 and g.241233.CDS.1005. MetaNetX MNXR31741.
- D-erythro-1-(Imidazol-4-yl)glycerol 3-phosphate -> H2O + 3-(Imidazol-4-yl)-2-oxopropyl phosphate in the cytoplasm. imidazoleglycerol-phosphate dehydratase (EC 4.2.1.19), encoded by g.241233.CDS.1850 or g.241233.CDS.981. MetaNetX MNXR3090.
- 2-Oxoglutarate + L-Histidinol phosphate <-> L-glutamate + 3-(Imidazol-4-yl)-2-oxopropyl phosphate in the cytoplasm. Histidinol-phosphate aminotransferase (EC 2.6.1.9), encoded by g.241233.CDS.238 and g.241233.CDS.238. MetaNetX MNXR31722.
- H2O + L-Histidinol phosphate -> L-Histidinol + phosphate in the cytoplasm. histidinol-phosphatase (EC 3.1.3.15), encoded by g.241233.CDS.178 or g.241233.CDS.798. MetaNetX MNXR2969.
- H2O + L-Histidinol + 2 NAD+ -> 3 H+ + L-histidine + 2 NADH in the cytoplasm. histidinol dehydrogenase (EC 1.1.1.23), encoded by g.241233.CDS.1167. MetaNetX MNXR2968.
- L-Histidinol + NAD+ <-> H+ + L-Histidinal + NADH in the cytoplasm. L-histidinol:NAD+ oxidoreductase, encoded by g.241233.CDS.1167 or g.241233.CDS.1167. MetaNetX MNXR58251.
- H2O + L-Histidinal + NAD+ -> 2 H+ + L-histidine + NADH in the cytoplasm. L-histidinal:NAD+ oxidoreductase, encoded by g.241233.CDS.1167 or g.241233.CDS.1167. MetaNetX MNXR59227.
- H2O + imidazole-4-acetaldehyde + NAD+ -> 2 H+ + imidazol-4-ylacetate + NADH in the cytoplasm. Imidazole Acetaldeyde Dehydrogenase (EC 1.2.1.3), encoded by g.241233.CDS.2333 or g.241233.CDS.754. Rhea 31062; KEGG R04065; MetaNetX MNXR95745.
- H2O + Indole-3-acetamide -> indole-3-acetate + Ammonium in the cytoplasm. iad[c] amidohydrolase (EC 3.5.1.4), encoded by g.241233.CDS.1127 or g.241233.CDS.3044. MetaNetX MNXR81679.
- 4-Imidazolone-5-propanoate + H2O -> N-Formimidoyl-L-glutamate + H+ in the cytoplasm. Imidazolonepropionase (EC 3.5.2.7), encoded by g.241233.CDS.2296. Rhea 23663; KEGG R02288; MetaNetX MNXR100896.
- N-Formimidoyl-L-glutamate + H2O + H+ -> Formamide + L-glutamate in the cytoplasm. formimidoylglutamase (EC 3.5.3.8), encoded by g.241233.CDS.2355. MetaNetX MNXR33152.

Genes: g.241233.CDS.1524, g.241233.CDS.1344, g.241233.CDS.2355, g.241233.CDS.1167, g.241233.CDS.178, g.241233.CDS.798, g.241233.CDS.238, g.241233.CDS.1096, g.241233.CDS.1005, g.241233.CDS.1850, g.241233.CDS.981, g.241233.CDS.2333, g.241233.CDS.754, g.241233.CDS.1127, g.241233.CDS.3044, g.241233.CDS.2296, g.241233.CDS.1778, g.241233.CDS.1131